Thymidylate biosynthesis in Thermosphaera aggregans DSM 11486

Genome GCF_000092185.1 (Crenarchaeota); 4 of 7 orthologous groups present.

- NrdD, Anaerobic ribonucleoside-triphosphate reductase (COG1328; EC 1.1.98.6): TAGG_RS04595 (WP_013129790.1, 625 aa)
  a ribonucleoside 5'-triphosphate + formate + H(+) = a 2'-deoxyribonucleoside 5'-triphosphate + CO2 + H2O
- Dcd, dCTP deaminase (COG0717; EC 3.5.4.13): TAGG_RS04575 (WP_013129786.1, 177 aa)
  dCTP + H2O + H(+) = dUTP + NH4(+)
- ThyX, Thymidylate synthase, FAD-dependent (COG1351; EC 2.1.1.148): TAGG_RS04580 (WP_013129787.1, 315 aa)
  dUMP + (6R)-5,10-methylene-5,6,7,8-tetrahydrofolate + NADPH + H(+) = dTMP + (6S)-5,6,7,8-tetrahydrofolate + NADP(+)
- Tmk, Thymidylate kinase (COG0125; EC 2.7.4.9): TAGG_RS05790 (WP_013130015.1, 203 aa)
  dTMP + ATP = dTDP + ADP
Not found in this genome: Dut (COG0756), Dut2 (COG4508), ThyA (COG0207)
